# Lipid metabolism > fatty acid biosynthesis > plastidial fatty acid synthase (ptFAS) system > ketoacyl-ACP reductase (KAR)

Organism: Quercus lobata
Source: MapMan bin assignment (PLAZA 5.0)

Genes assigned to this bin (2):
- LOC115965431 (3-oxoacyl-[acyl-carrier-protein] reductase, chloroplastic-like)
- LOC115982288 (NAD(P)-binding Rossmann-fold superfamily protein)

Identifier: 5.1.4.4
Parent bin: Lipid metabolism > fatty acid biosynthesis > plastidial fatty acid synthase (ptFAS) system
